# Ubiquinone and other terpenoid-quinone biosynthesis - Mycobacterium kokjensenii
KEGG pathway mkk00130
Organism: Mycobacterium kokjensenii (Prokaryotes > Bacteria > Actinomycetota > Mycolicibacter)
Derived from the reference map by orthology, which does not show that the pathway is active here.
Only part of this genome's gene assignments is listed here.
Class: Metabolism > Metabolism of cofactors and vitamins

[Reactions]
Isochorismate => 2-Succinyl-5-enolpyruvyl-6-hydroxy-3-cyclohexene-1-carboxylate. Isochorismate + 2-Oxoglutarate <=> 2-Succinyl-5-enolpyruvyl-6-hydroxy-3-cyclohexene-1-carboxylate + CO2 (R08165, EC 2.2.1.9). Catalysed by 2-succinyl-5-enolpyruvyl-6-hydroxy-3-cyclohexene-1-carboxylate synthase: menD (MU0083_000492).
2-Succinylbenzoate => 2-Succinylbenzoyl-CoA. ATP + 2-Succinylbenzoate + CoA <=> AMP + Diphosphate + 2-Succinylbenzoyl-CoA (R04030, EC 6.2.1.26). Catalysed by o-succinylbenzoate---CoA ligase: menE (MU0083_000479).
1,4-Dihydroxy-2-naphthoyl-CoA => 1,4-Dihydroxy-2-naphthoate. 1,4-Dihydroxy-2-naphthoyl-CoA + H2O <=> 1,4-Dihydroxy-2-naphthoate + CoA (R07262, EC 3.1.2.28). Catalysed by 1,4-dihydroxy-2-naphthoyl-CoA hydrolase: MU0083_001832.
Phylloquinone => Phylloquinol. Phylloquinone + NADH + H+ <=> Phylloquinol + NAD+ (R03816, EC 1.6.5.2). Catalysed by NAD(P)H dehydrogenase (quinone): wrbA (MU0083_000176).
Menaquinone => Menaquinol. Menaquinone + H+ + NADH <=> Menaquinol + NAD+ (R02964, EC 1.6.5.2). Catalysed by NAD(P)H dehydrogenase (quinone): wrbA.
